# Inositol phosphate metabolism - Coregonus clupeaformis (lake whitefish)
KEGG pathway cclu00562
Organism: Coregonus clupeaformis (lake whitefish) (Eukaryotes > Animals > Fishes > other Teleostei)
Genes are placed on KEGG's reference pathway by orthology. The organism may not use every step.
Class: Metabolism > Carbohydrate metabolism

[Inositol phosphate metabolism, PI=> PIP2 => Ins(1,4,5)P3 => Ins(1,3,4,5)P4 (module M00130, complete in this genome)]
Step 1: 1-Phosphatidyl-D-myo-inositol => 1-Phosphatidyl-1D-myo-inositol 4-phosphate. ATP + 1-Phosphatidyl-D-myo-inositol <=> ADP + 1-Phosphatidyl-1D-myo-inositol 4-phosphate (R03361, EC 2.7.1.67). Catalysed by phosphatidylinositol 4-kinase A: 121573881, 121582229, 121587479; phosphatidylinositol 4-kinase type 2: 121547923, pi4k2a (121560294), 121562532, 121574852, 123489630; phosphatidylinositol 4-kinase B: 121543900, 121562447, 121564394, 121566343, 121571796, 121586888, 123481020, 123481271.
Step 2: 1-Phosphatidyl-1D-myo-inositol 4-phosphate => 1-Phosphatidyl-D-myo-inositol 4,5-bisphosphate. ATP + 1-Phosphatidyl-1D-myo-inositol 4-phosphate <=> ADP + 1-Phosphatidyl-D-myo-inositol 4,5-bisphosphate (R03469, EC 2.7.1.68). Catalysed by 1-phosphatidylinositol-4-phosphate 5-kinase: 121533582, 121535671, 121541642, 121542694, 121543214, 121573452, 121576787, 121581162, 121582535, 121584955, 121585832, 121586289; phosphatidylinositol-4-phosphate 5-kinase-like protein 1: 121541103, 121550286, pip5kl1 (121583197), 121584129.
Step 3: 1-Phosphatidyl-D-myo-inositol 4,5-bisphosphate => D-myo-Inositol 1,4,5-trisphosphate. 1-Phosphatidyl-D-myo-inositol 4,5-bisphosphate + H2O <=> D-myo-Inositol 1,4,5-trisphosphate + 1,2-Diacyl-sn-glycerol (R03435, EC 3.1.4.11). Catalysed by phosphatidylinositol phospholipase C, gamma-1: 121533863, plcg1 (121546104); phosphatidylinositol phospholipase C, delta: plcd1b (121535385), 121536655, plcd1a (121549409), plcd4b (121551406), 121556450, plcd3b (121564745), plcd4a (121568073), plcd3a (121569500), 121569624; phosphatidylinositol phospholipase C, beta: 121544287, 121544381, 121548687, 121548707, 121552187, 121552683, 121554349, 121559874, 121571248; phosphatidylinositol phospholipase C, gamma-2: plcg2 (121576695); phosphatidylinositol phospholipase C, epsilon: 121534627, 121547314, 121553248, 121574185; phosphatidylinositol phospholipase C, zeta: 121531550; phosphatidylinositol phospholipase C, eta: 121537685, 121545935, plch1 (121567604), plch2b (121578422), 123489036.
Step 4: D-myo-Inositol 1,4,5-trisphosphate => 1D-myo-Inositol 1,3,4,5-tetrakisphosphate. ATP + D-myo-Inositol 1,4,5-trisphosphate <=> ADP + 1D-myo-Inositol 1,3,4,5-tetrakisphosphate (R03433, EC 2.7.1.127). Catalysed by 1D-myo-inositol-triphosphate 3-kinase: 121539140, 121545055, 121548905, 121552366, 121560626, 121567367, 121573702, 121579959.

[Inositol phosphate metabolism, Ins(1,3,4,5)P4 => Ins(1,3,4)P3 => myo-inositol (module M00131, complete in this genome)]
Step 1: 1D-myo-Inositol 1,3,4,5-tetrakisphosphate => 1D-myo-Inositol 1,3,4-trisphosphate. 1D-myo-Inositol 1,3,4,5-tetrakisphosphate + H2O <=> 1D-myo-Inositol 1,3,4-trisphosphate + Orthophosphate (R03430, EC 3.1.3.56). Catalysed by inositol polyphosphate 5-phosphatase INPP5A: 121530896, 121553490, 121569244, 121584844.
Step 2: 1D-myo-Inositol 1,3,4-trisphosphate => D-myo-Inositol 3,4-bisphosphate. 1D-myo-Inositol 1,3,4-trisphosphate + H2O <=> D-myo-Inositol 3,4-bisphosphate + Orthophosphate (R03427, EC 3.1.3.57). Catalysed by inositol polyphosphate 1-phosphatase: 121575119, 121578572.
Step 3: D-myo-Inositol 3,4-bisphosphate => 1D-myo-Inositol 3-phosphate. D-myo-Inositol 3,4-bisphosphate + H2O <=> 1D-myo-Inositol 3-phosphate + Orthophosphate (R04372, EC 3.1.3.66). Catalysed by inositol polyphosphate-4-phosphatase: 121534223, 121535994, 121554639.
Step 4: 1D-myo-Inositol 3-phosphate => myo-Inositol. 1D-myo-Inositol 3-phosphate + H2O <=> myo-Inositol + Orthophosphate (R01187, EC 3.1.3.25). Catalysed by myo-inositol-1(or 4)-monophosphatase: 121549675, 121550061, 121569171, 121580580.

[Inositol phosphate metabolism, Ins(1,3,4)P3 => phytate (module M00132, complete in this genome)]
Step 1: 1D-myo-Inositol 1,3,4-trisphosphate => 1D-myo-Inositol 1,3,4,6-tetrakisphosphate. ATP + 1D-myo-Inositol 1,3,4-trisphosphate <=> ADP + 1D-myo-Inositol 1,3,4,6-tetrakisphosphate (R03429, EC 2.7.1.159). Catalysed by inositol-1,3,4-trisphosphate 5/6-kinase / inositol-tetrakisphosphate 1-kinase: 121539329, 121544863, itpk1a (121552857), 121563896.
Step 2: 1D-myo-Inositol 1,3,4,6-tetrakisphosphate => 1D-myo-Inositol 1,3,4,5,6-pentakisphosphate. ATP + 1D-myo-Inositol 1,3,4,6-tetrakisphosphate <=> ADP + 1D-myo-Inositol 1,3,4,5,6-pentakisphosphate (R03478, EC 2.7.1.140). Catalysed by inositol-polyphosphate multikinase: 121532117, 121547349.
Step 3: 1D-myo-Inositol 1,3,4,5,6-pentakisphosphate => Phytic acid. Phytic acid + ADP <=> 1D-myo-Inositol 1,3,4,5,6-pentakisphosphate + ATP (R05202, EC 2.7.1.158). Catalysed by inositol-pentakisphosphate 2-kinase: 121556603, ippk (121577876).

[Further reactions]
1-Phosphatidyl-D-myo-inositol => Inositol 1-phosphate. 1-Phosphatidyl-D-myo-inositol + H2O <=> Inositol 1-phosphate + 1,2-Diacyl-sn-glycerol (R03332, EC 3.1.4.11). Catalysed by phosphatidylinositol phospholipase C, gamma-1: 121533863, plcg1; phosphatidylinositol phospholipase C, delta: plcd1b, 121536655, plcd1a, plcd4b, 121556450, plcd3b, plcd4a, plcd3a, 121569624; phosphatidylinositol phospholipase C, beta: 121544287, 121544381, 121548687, 121548707, 121552187, 121552683, 121554349, 121559874, 121571248; phosphatidylinositol phospholipase C, gamma-2: plcg2; phosphatidylinositol phospholipase C, epsilon: 121534627, 121547314, 121553248, 121574185; phosphatidylinositol phospholipase C, zeta: 121531550; phosphatidylinositol phospholipase C, eta: 121537685, 121545935, plch1, plch2b, 123489036.
Inositol 1-phosphate => myo-Inositol. Inositol 1-phosphate + H2O <=> myo-Inositol + Orthophosphate (R01185, EC 3.1.3.25). Catalysed by myo-inositol-1(or 4)-monophosphatase: 121549675, 121550061, 121569171, 121580580.
3-Oxopropanoate => Acetyl-CoA. 3-Oxopropanoate + CoA + NAD+ <=> Acetyl-CoA + CO2 + NADH + H+ (R00705, EC 1.2.1.18, 1.2.1.27). Catalysed by malonate-semialdehyde dehydrogenase (acetylating) / methylmalonate-semialdehyde dehydrogenase: 121539294, 121548682.
3-Oxopropanoate => Acetyl-CoA. 3-Oxopropanoate + CoA + NADP+ <=> Acetyl-CoA + CO2 + NADPH + H+ (R00706, EC 1.2.1.18). Catalysed by malonate-semialdehyde dehydrogenase (acetylating) / methylmalonate-semialdehyde dehydrogenase: 121539294, 121548682.
Glycerone phosphate => D-Glyceraldehyde 3-phosphate. D-Glyceraldehyde 3-phosphate <=> Glycerone phosphate (R01015, EC 5.3.1.1). Catalysed by triosephosphate isomerase (TIM): tpi1b (121562188), 121572799, 121586433, 123481382.
myo-Inositol => D-Glucuronate. myo-Inositol + Oxygen <=> D-Glucuronate + H2O (R01184, EC 1.13.99.1). Catalysed by inositol oxygenase: miox (121531970).
myo-Inositol => 1-Phosphatidyl-D-myo-inositol. CDP-diacylglycerol + myo-Inositol <=> CMP + 1-Phosphatidyl-D-myo-inositol (R01802, EC 2.7.8.11). Catalysed by CDP-diacylglycerol--inositol 3-phosphatidyltransferase: 121550356, 121569780.
1-Phosphatidyl-D-myo-inositol => 1-Phosphatidyl-1D-myo-inositol 3-phosphate. ATP + 1-Phosphatidyl-D-myo-inositol <=> ADP + 1-Phosphatidyl-1D-myo-inositol 3-phosphate (R03362, EC 2.7.1.137, 2.7.1.154). Catalysed by phosphatidylinositol 3-kinase: pik3c3 (121572210); phosphatidylinositol-4-phosphate 3-kinase: pik3c2g (121531549), 121532078, 121540715, 121575399, 121578144.
1-Phosphatidyl-1D-myo-inositol 3-phosphate => 1-Phosphatidyl-D-myo-inositol. 1-Phosphatidyl-1D-myo-inositol 3-phosphate + H2O <=> 1-Phosphatidyl-D-myo-inositol + Orthophosphate (R03363, EC 3.1.3.64, 3.1.3.67). Catalysed by myotubularin: 121554723, 121571279; phosphatidylinositol-3,4,5-trisphosphate 3-phosphatase and dual-specificity protein phosphatase PTEN: 121533385, 121547337, 121553788, 121570941.
Phosphatidylinositol-3,4,5-trisphosphate => 1-Phosphatidyl-D-myo-inositol 4,5-bisphosphate. Phosphatidylinositol-3,4,5-trisphosphate + H2O <=> 1-Phosphatidyl-D-myo-inositol 4,5-bisphosphate + Orthophosphate (R04513, EC 3.1.3.67). Catalysed by phosphatidylinositol-3,4,5-trisphosphate 3-phosphatase and dual-specificity protein phosphatase PTEN: 121533385, 121547337, 121553788, 121570941.
1-Phosphatidyl-D-myo-inositol 4,5-bisphosphate => 1-Phosphatidyl-1D-myo-inositol 4-phosphate. 1-Phosphatidyl-D-myo-inositol 4,5-bisphosphate + H2O <=> 1-Phosphatidyl-1D-myo-inositol 4-phosphate + Orthophosphate (R04404, EC 3.1.3.36). Catalysed by inositol polyphosphate 5-phosphatase INPP5B/F: ocrl (121535176), 121540443, inpp5b (121586718), 123491034; inositol polyphosphate 5-phosphatase INPP5E: 121551593, 121584689; synaptojanin: synj1 (121542027).
1-Phosphatidyl-1D-myo-inositol 4-phosphate => 1-Phosphatidyl-1D-myo-inositol 3,4-bisphosphate. ATP + 1-Phosphatidyl-1D-myo-inositol 4-phosphate <=> ADP + 1-Phosphatidyl-1D-myo-inositol 3,4-bisphosphate (R05795, EC 2.7.1.154). Catalysed by phosphatidylinositol-4-phosphate 3-kinase: pik3c2g, 121532078, 121540715, 121575399, 121578144.
1-Phosphatidyl-1D-myo-inositol 3,4-bisphosphate => 1-Phosphatidyl-1D-myo-inositol 3-phosphate. 1-Phosphatidyl-1D-myo-inositol 3,4-bisphosphate + H2O <=> 1-Phosphatidyl-1D-myo-inositol 3-phosphate + Orthophosphate (R07299, EC 3.1.3.66). Catalysed by inositol polyphosphate-4-phosphatase: 121534223, 121535994, 121554639.
1-Phosphatidyl-1D-myo-inositol 3-phosphate => 1-Phosphatidyl-1D-myo-inositol 3,5-bisphosphate. ATP + 1-Phosphatidyl-1D-myo-inositol 3-phosphate <=> ADP + 1-Phosphatidyl-1D-myo-inositol 3,5-bisphosphate (R05802, EC 2.7.1.150). Catalysed by 1-phosphatidylinositol-3-phosphate 5-kinase: 121537047, 121554984.
1-Phosphatidyl-1D-myo-inositol 3,5-bisphosphate => 1-Phosphatidyl-1D-myo-inositol 5-phosphate. 1-Phosphatidyl-1D-myo-inositol 3,5-bisphosphate + H2O <=> 1-Phosphatidyl-1D-myo-inositol 5-phosphate + Orthophosphate (R10928, EC 3.1.3.95). Catalysed by myotubularin: 121554723, 121571279; myotubularin-related protein 1/2: 121554719, 121571280, 121573663, 121579988; myotubularin-related protein 3/4: 121551917, 121574254, mtmr4 (121579135), 121584740; myotubularin-related protein 6/7/8: 121549754, mtmr7b (121564833), 121569328, 121574363, 121580352, mtmr7a (121587101); myotubularin-related protein 14: 121566622, 121578437.
1-Phosphatidyl-1D-myo-inositol 5-phosphate => 1-Phosphatidyl-D-myo-inositol 4,5-bisphosphate. ATP + 1-Phosphatidyl-1D-myo-inositol 5-phosphate <=> ADP + 1-Phosphatidyl-D-myo-inositol 4,5-bisphosphate (R05803, EC 2.7.1.149). Catalysed by 1-phosphatidylinositol-5-phosphate 4-kinase: 121533992, 121537932, pip4k2ca (121545817), pip4k2aa (121549782), 121569314, 121575908.
1-Phosphatidyl-D-myo-inositol 4,5-bisphosphate => Phosphatidylinositol-3,4,5-trisphosphate. ATP + 1-Phosphatidyl-D-myo-inositol 4,5-bisphosphate <=> ADP + Phosphatidylinositol-3,4,5-trisphosphate (R04545, EC 2.7.1.153). Catalysed by phosphatidylinositol-4,5-bisphosphate 3-kinase catalytic subunit alpha/beta/delta: 121533376, 121534970, pik3cd (121538393), zgc:158659 (121557873), 121566901, 121567694, 121580697; phosphatidylinositol-4,5-bisphosphate 3-kinase catalytic subunit gamma: si:rp71-17i16.5 (121538333), 121543663, pik3cg (121546225).
Phosphatidylinositol-3,4,5-trisphosphate => 1-Phosphatidyl-1D-myo-inositol 3,4-bisphosphate. Phosphatidylinositol-3,4,5-trisphosphate + H2O <=> 1-Phosphatidyl-1D-myo-inositol 3,4-bisphosphate + Orthophosphate (R09827, EC 3.1.3.36, 3.1.3.86). Catalysed by inositol polyphosphate 5-phosphatase INPP5B/F: ocrl, 121540443, inpp5b, 123491034; phosphatidylinositol-3,4,5-trisphosphate 5-phosphatase 1: 121534172, inpp5d (121537628); phosphatidylinositol-3,4,5-trisphosphate 5-phosphatase 2: 121532110, 121543002, inppl1a (121566800), 121567819; inositol polyphosphate 5-phosphatase INPP5E: 121551593, 121584689; synaptojanin: synj1.
1-Phosphatidyl-1D-myo-inositol 3,5-bisphosphate => 1-Phosphatidyl-1D-myo-inositol 3-phosphate. 1-Phosphatidyl-1D-myo-inositol 3,5-bisphosphate + H2O <=> 1-Phosphatidyl-1D-myo-inositol 3-phosphate + Orthophosphate (R12124, EC 3.1.3.-). Catalysed by phosphatidylinositol 3,5-bisphosphate 5-phosphatase: fig4a (121548765).
1-Phosphatidyl-1D-myo-inositol 4-phosphate => 1-Phosphatidyl-D-myo-inositol. 1-Phosphatidyl-1D-myo-inositol 4-phosphate + H2O <=> 1-Phosphatidyl-D-myo-inositol + Orthophosphate (R11680, EC 3.1.3.-). Catalysed by phosphatidylinositol 4-phosphatase: 121543015, 121572242, 121586022, 121586823; phosphatidylinositol 4-phosphatase: inpp5f (121553603), 121568794.
D-myo-Inositol 1,4,5-trisphosphate => 1D-myo-Inositol 1,4-bisphosphate. D-myo-Inositol 1,4,5-trisphosphate + H2O <=> 1D-myo-Inositol 1,4-bisphosphate + Orthophosphate (R03394, EC 3.1.3.56). Catalysed by inositol polyphosphate 5-phosphatase INPP5A: 121530896, 121553490, 121569244, 121584844.
1D-myo-Inositol 1,4-bisphosphate => myo-Inositol 4-phosphate. 1D-myo-Inositol 1,4-bisphosphate + H2O <=> myo-Inositol 4-phosphate + Orthophosphate (R03393, EC 3.1.3.57). Catalysed by inositol polyphosphate 1-phosphatase: 121575119, 121578572.
myo-Inositol 4-phosphate => myo-Inositol. myo-Inositol 4-phosphate + H2O <=> myo-Inositol + Orthophosphate (R01186, EC 3.1.3.25). Catalysed by myo-inositol-1(or 4)-monophosphatase: 121549675, 121550061, 121569171, 121580580.
D-myo-Inositol 1,4,5-trisphosphate => 1D-myo-Inositol 1,4,5,6-tetrakisphosphate. ATP + D-myo-Inositol 1,4,5-trisphosphate <=> ADP + 1D-myo-Inositol 1,4,5,6-tetrakisphosphate (R05800, EC 2.7.1.151). Catalysed by inositol-polyphosphate multikinase: 121532117, 121547349.
1D-myo-Inositol 1,4,5,6-tetrakisphosphate => 1D-myo-Inositol 1,3,4,5,6-pentakisphosphate. ATP + 1D-myo-Inositol 1,4,5,6-tetrakisphosphate <=> ADP + 1D-myo-Inositol 1,3,4,5,6-pentakisphosphate (R05801, EC 2.7.1.151). Catalysed by inositol-polyphosphate multikinase: 121532117, 121547349.
1D-myo-Inositol 1,3,4,5-tetrakisphosphate => D-myo-Inositol 1,4,5-trisphosphate. 1D-myo-Inositol 1,3,4,5-tetrakisphosphate + H2O <=> D-myo-Inositol 1,4,5-trisphosphate + Orthophosphate (R03434, EC 3.1.3.62). Catalysed by multiple inositol-polyphosphate phosphatase / 2,3-bisphosphoglycerate 3-phosphatase: 121533143, 121547339, 121553185.
1D-myo-Inositol 1,3,4-trisphosphate => 1D-myo-Inositol 1,3,4,5-tetrakisphosphate. ATP + 1D-myo-Inositol 1,3,4-trisphosphate <=> ADP + 1D-myo-Inositol 1,3,4,5-tetrakisphosphate (R03428, EC 2.7.1.159). Catalysed by inositol-1,3,4-trisphosphate 5/6-kinase / inositol-tetrakisphosphate 1-kinase: 121539329, 121544863, itpk1a, 121563896.
Phytic acid => 1-Diphosinositol pentakisphosphate. ATP + Phytic acid <=> ADP + 1-Diphosinositol pentakisphosphate (R05799, EC 2.7.4.24). Catalysed by inositol-hexakisphosphate/diphosphoinositol-pentakisphosphate 1-kinase: 121532116, 121540808, ppip5k2 (121581952), ppip5k1a (121583003).
1-Diphosinositol pentakisphosphate => 1D-myo-Inositol 1,5-bis(diphosphate) 2,3,4,6-tetrakisphosphate. ATP + 1-Diphosinositol pentakisphosphate <=> ADP + 1D-myo-Inositol 1,5-bis(diphosphate) 2,3,4,6-tetrakisphosphate (R10548, EC 2.7.4.21). Catalysed by inositol-hexakisphosphate 5-kinase: 121574978, 121575230, 121575737, 121577589, 121577898, 121578220.
Phytic acid => 5-PP-InsP5. ATP + Phytic acid <=> ADP + 5-PP-InsP5 (R09087, EC 2.7.4.21). Catalysed by inositol-hexakisphosphate 5-kinase: 121574978, 121575230, 121575737, 121577589, 121577898, 121578220.
5-PP-InsP5 => 1D-myo-Inositol 1,5-bis(diphosphate) 2,3,4,6-tetrakisphosphate. ATP + 5-PP-InsP5 <=> ADP + 1D-myo-Inositol 1,5-bis(diphosphate) 2,3,4,6-tetrakisphosphate (R08964, EC 2.7.4.24). Catalysed by inositol-hexakisphosphate/diphosphoinositol-pentakisphosphate 1-kinase: 121532116, 121540808, ppip5k2, ppip5k1a.
D-myo-Inositol 1,3-bisphosphate => Inositol 1-phosphate. D-myo-Inositol 1,3-bisphosphate + H2O <=> Inositol 1-phosphate + Orthophosphate (R03330, EC 3.1.3.64). Catalysed by myotubularin: 121554723, 121571279.
1D-myo-Inositol 3,4,5,6-tetrakisphosphate <=> 1D-myo-Inositol 1,3,4,5,6-pentakisphosphate. ATP + 1D-myo-Inositol 3,4,5,6-tetrakisphosphate <=> ADP + 1D-myo-Inositol 1,3,4,5,6-pentakisphosphate (R03479, EC 2.7.1.134). Catalysed by inositol-1,3,4-trisphosphate 5/6-kinase / inositol-tetrakisphosphate 1-kinase: 121539329, 121544863, itpk1a, 121563896.
D-Glucose 6-phosphate <=> 1D-myo-Inositol 3-phosphate (R07324, EC 5.5.1.4). Catalysed by myo-inositol-1-phosphate synthase: 121560170.

[Modules complete in this genome]
Inositol phosphate metabolism, PI=> PIP2 => Ins(1,4,5)P3 => Ins(1,3,4,5)P4 (M00130)
Inositol phosphate metabolism, Ins(1,3,4,5)P4 => Ins(1,3,4)P3 => myo-inositol (M00131)
Inositol phosphate metabolism, Ins(1,3,4)P3 => phytate (M00132)
